A KEGG organism pathway
Organism: Mirounga angustirostris (Northern elephant seal) (Eukaryotes > Animals > Mammals > Carnivora)
Projected from a reference pathway through KEGG orthologs, so not all of it need apply to this organism.
Only part of this genome's gene assignments is listed here.

Reactions:
  cis-4-Hydroxy-D-proline => 1-Pyrroline-4-hydroxy-2-carboxylate. cis-4-Hydroxy-D-proline + Oxygen <=> 1-Pyrroline-4-hydroxy-2-carboxylate + Hydrogen peroxide (R04221, EC 1.4.3.3). Catalysed by D-amino-acid oxidase: DAO (123852409).
  D-Ornithine => 5-Amino-2-oxopentanoic acid. D-Ornithine + H2O + Oxygen <=> 5-Amino-2-oxopentanoic acid + Ammonia + Hydrogen peroxide (R02457, EC 1.4.3.3). Catalysed by D-amino-acid oxidase: DAO.
  D-Arginine => 5-Guanidino-2-oxopentanoate. D-Arginine + H2O + Oxygen <=> 5-Guanidino-2-oxopentanoate + Ammonia + Hydrogen peroxide (R02923, EC 1.4.3.3). Catalysed by D-amino-acid oxidase: DAO.
  D-Aspartate => Oxaloacetate. D-Aspartate + H2O + Oxygen <=> Oxaloacetate + Ammonia + Hydrogen peroxide (R00359, EC 1.4.3.1). Catalysed by D-aspartate oxidase: DDO (123836345).
  D-Glutamine => D-Glutamate. D-Glutamine + H2O <=> D-Glutamate + Ammonia (R01579, EC 3.5.1.2). Catalysed by glutaminase: GLS (123839006), GLS2 (123843619).
  D-Glutamate => 5-Oxo-D-proline. D-Glutamate <=> 5-Oxo-D-proline + H2O (R01583, EC 4.2.1.48). Catalysed by D-glutamate cyclase: DGLUCY (123861865).
  L-Serine <=> D-Serine (R00589, EC 5.1.1.18). Catalysed by serine racemase: SRR (123854408).
  D-Proline => 1-Pyrroline-2-carboxylate. D-Proline + Oxygen <=> 1-Pyrroline-2-carboxylate + Hydrogen peroxide (R02894, EC 1.4.3.3). Catalysed by D-amino-acid oxidase: DAO.

The pathway described above: D-Amino acid metabolism - Mirounga angustirostris (Northern elephant seal)
KEGG pathway mano00470
Class: Metabolism > Metabolism of other amino acids
